Starch biosynthesis

Organism: Populus trichocarpa
Source: Plant Reactome R-PTI-1119477; GO: starch biosynthetic process (GO:0019252)

Inferred computationally, by protein orthology, from the curated rice pathway; names of forms and residue numbers follow that pathway's proteins.

Part of: Carbohydrate metabolism; Regulatory network of nutrient accumulation; Root gravitropism

Steps, following the curated links (steps without a link are placed after those that make their inputs):

1. Glucose-6-phosphate isomerase
Equation: Fru(6)P → G6P
Takes place in: cytosol
Where:
  Fru(6)P = beta-D-fructofuranose 6-phosphate(2-)
  G6P = alpha-D-glucose 6-phosphate(2-)

2. Glucose-6-phosphate/phosphate transport
Equation: G6P [cytosol] → G6P [amyloplast]
Enzyme or catalyst: Homologues of OsGPT1 [amyloplast], glucose-6-phosphate transmembrane transporter activity
Where:
  Homologues of OsGPT1 = any of LOC7479078, LOC18095931, LOC7454423

3. Phosphoglucomutase
Equation: G6P → G1P
Takes place in: cytosol
Enzyme or catalyst: phosphoglucomutase, phosphoglucomutase activity (EC 5.4.2.2)
Where:
  G1P = alpha-D-glucose 1-phosphate(2-)
  phosphoglucomutase = any of Homologues of phosphoglucomutase
  Homologues of phosphoglucomutase = any of LOC7475519, LOC7482898
Follows, from another pathway: UTP--glucose-1-phosphate uridylyltransferase (in Galactose degradation II)
Followed by: step 8, step 4
Leads on, in another pathway, to: UTP--glucose-1-phosphate uridylyltransferase (in Galactose degradation II); alpha-D-glucose 6-phosphate <=> fructose-6-phosphate [cytosol] (in Cytosolic glycolysis); UTP--glucose-1-phosphate uridylyltransferase (in Sucrose biosynthesis)

4. Glucose-1-phosphate adenylyltransferase (amyloplast)
Equation: G1P + ATP + H+ → PPi + ADP-alpha-D-glucose
Takes place in: amyloplast
Enzyme or catalyst: AGPase-amyloplast-located, glucose-1-phosphate adenylyltransferase activity (EC 2.7.7.27)
Where:
  ADP-alpha-D-glucose = ADP alpha-D-glucoside
  AGPase-amyloplast-located = complex of 2 LOC7456025, 2 AGPL
  AGPL = any of LOC7469083, Homologues of AGPL3, LOC7455379
  Homologues of AGPL3 = any of LOC7456364, LOC7477625, LOC7470001, LOC7479731

5. Starch synthase (amyloplast)
Equation: ADP-alpha-D-glucose + (1,4-alpha-glycosyl)n → (1,4-alpha-glycosyl)n + ADP + H+
Takes place in: amyloplast
Enzyme or catalyst: soluble Starch Synthase (SSs), alpha-1,4-glucan glucosyltransferase (ADP-glucose donor) activity (EC 2.4.1.21)
Where:
  (1,4-alpha-glycosyl)n = (1->4)-alpha-D-glucan
  soluble Starch Synthase (SSs) = any of LOC7479050, LOC7495978, LOC7487835, LOC7464543, soluble Starch Synthase (SSIIIA/SSIII-2) (LOC7479050)
Followed by: step 6

6. Amylopectin formation is catalyzed by the starch branching enzyme (SBE), starch de-branching (DBE) enzymes/Isoamylase (ISA), and pullulanase.
Equation: (1,4-alpha-glycosyl)n → amylopectin
Takes place in: amyloplast
Enzyme or catalyst: SBE and DBE enzymes, 1,4-alpha-glucan branching enzyme activity (EC 2.4.1.18)
Where:
  SBE and DBE enzymes = any of LOC18100061, LOC7487520, SBE1 (LOC7494695), ISA2 (LOC112326438), ISA3 (LOC7467181), LOC7468447

7. Amylose biosynthesis by Granule-Bound Starch Synthase (GBSS)
Equation: ADP-alpha-D-glucose + (1,4-alpha-glycosyl)n → amylose + ADP + H+
Takes place in: amyloplast
Enzyme or catalyst: granule-bound Starch Synthase (GBSS), alpha-1,4-glucan glucosyltransferase (ADP-glucose donor) activity (EC 2.4.1.21)
Where:
  granule-bound Starch Synthase (GBSS) = any of Homologues of granule-bound starch synthase 1 (GBSSI, or Waxy), Homologues of granule-bound starch synthase II (GBSSII)
  Homologues of granule-bound starch synthase 1 (GBSSI, or Waxy) = any of granule-bound starch synthase 1 (GBSSI, or Waxy) (LOC7455034), granule-bound starch synthase 1 (GBSSI, or Waxy) (LOC7491408)
  Homologues of granule-bound starch synthase II (GBSSII) = any of LOC7455034, LOC7491408

8. ADP-glucose pyrophosphorylase (AGPase)
Equation: G1P + H+ + ATP → ADP-D-glucose + PPi
Takes place in: cytosol
Enzyme or catalyst: AGPase-cytosolic, glucose-1-phosphate adenylyltransferase activity (EC 2.7.7.27)
Where:
  ADP-D-glucose = ADP alpha-D-glucoside
  AGPase-cytosolic = complex of 2 Homologues of AGPL2, 2 LOC7456025
  Homologues of AGPL2 = any of LOC7456364, LOC7477625, LOC7470001, LOC7479731

9. Phosphoglucomutase (plastid stroma)
Equation: G6P → G1P
Takes place in: amyloplast
Enzyme or catalyst: phosphoglucomutase, phosphoglucomutase activity (EC 5.4.2.2)
Follows, from another pathway: UTP--glucose-1-phosphate uridylyltransferase (in Galactose degradation II)

Participating genes (29): LOC112326438, LOC18095931, LOC18100061, LOC7454423, LOC7455034, LOC7455379, LOC7456025, LOC7456364, LOC7464543, LOC7467181, LOC7468417, LOC7468447, LOC7469083, LOC7470001, LOC7475519, LOC7476777, LOC7477625, LOC7479050, LOC7479078, LOC7479731, LOC7479881, LOC7482159, LOC7482898, LOC7487520, LOC7487835, LOC7488408, LOC7491408, LOC7494695, LOC7495978